A KEGG organism pathway
Organism: Dermacentor silvarum (Eukaryotes > Animals > other Arthropods > Chelicerates)
Projected from a reference pathway through KEGG orthologs, so not all of it need apply to this organism.

[Interactions and regulation (reference wiring, genes placed by orthology)]
  L-Leucine inhibits 119460749 [SESN2].
  119460749 [SESN2] inhibits mio group (mio, Nup44A, Wdr24, Wdr59, Sec13, 119430958 [SEC13]).
  mio group inhibits Iml1/Nprl2/Nprl3.
  Iml1/Nprl2/Nprl3 inhibits RagA-B.
  RagA-B binds RagC-D.
  AMP activates AMPKalpha.
  AMPKalpha activates the complex of Tsc1/gig + 119432946 [TBC1D7]/119462443 [TBC1D7] by phosphorylation.
  AMPKalpha inhibits Tor by phosphorylation.
  The complex of Tsc1/gig + 119432946 [TBC1D7]/119462443 [TBC1D7] inhibits Rheb.
  Rheb activates Tor.
  Tor binds Lst8, 119446623 [TELO2], 119434772 [RAPTOR]/119435289 [RAPTOR] and Tti1.
  Tor activates 119445796 [CLIP1]/119461242 [CLIP1], Lpin and S6k by phosphorylation.
  Tor inhibits Atg1 by phosphorylation.
  119446623 [TELO2] binds Tti1.
  S6k activates eIF4B and 119434628 [RP-S6e]/119435729 [RP-S6e] by phosphorylation.
  The complex of Lkb1 + Stlk + Mo25 activates AMPKalpha by phosphorylation.
  119433236 [SLC38A9] activates Lamtor1 group (Lamtor1, Lamtor3, Lamtor4, 119453454 [LAMTOR2], 119453458 [LAMTOR2], 119441859 [LAMTOR5]).
  Lamtor1 group activates the complex of RagA-B + RagC-D.
  The complex of RagA-B + RagC-D activates Tor.
  Vha55 group (Vha55, Vha44, Vha26, Vha14-1, Vha13, VhaSFD, 119455928 [ATPeV1A], 119458388 [ATPeV1D], 119442617 [ATPeV1E], 119442620 [ATPeV1E]) activates Lamtor1 group.
  Skp2 inhibits RagA-B by ubiquitination.
  wg group (wg, 119442829 [WNT4], 119461270 [WNT5], 119442520 [WNT6], 119436116 [WNT8], 119440685 [WNT9], 119442505 [WNT9], 119461924 [WNT16]) activates the complex of fz2 group (fz2, 119462505 [FZD1_7], 119461388 [FZD4], 119460884 [FZD9_10]) + arr.
  The complex of fz2 group + arr activates 119435726 [DVL].
  119435726 [DVL] inhibits 119453201 [GSK3B]/119456066 [GSK3B].
  119453201 [GSK3B]/119456066 [GSK3B] activates the complex of Tsc1/gig + 119432946 [TBC1D7]/119462443 [TBC1D7] by phosphorylation.
  fz2 group binds arr.
  drk activates Sos.
  Sos activates Ras85D.
  Ras85D activates 119462579 [BRAF].
  119462579 [BRAF] activates 119440714 [MAP2K1]/119442680 [MAP2K1] by phosphorylation.
  119440714 [MAP2K1]/119442680 [MAP2K1] activates rl by phosphorylation.
  rl activates S6kII by phosphorylation.
  rl inhibits the complex of Tsc1/gig + 119432946 [TBC1D7]/119462443 [TBC1D7] by phosphorylation.
  S6kII inhibits the complex of Tsc1/gig + 119432946 [TBC1D7]/119462443 [TBC1D7] by phosphorylation.
  119436865 [PTEN] inhibits Phosphatidylinositol-3,4,5-trisphosphate by phosphorylation.
  Phosphatidylinositol-3,4,5-trisphosphate activates 119453106 [PDPK1].
  119453106 [PDPK1] activates 119464320 [AKT] by phosphorylation.
  119464320 [AKT] activates 119436697 [IKBKA].
  119464320 [AKT] inhibits the complex of Tsc1/gig + 119432946 [TBC1D7]/119462443 [TBC1D7] by phosphorylation.
  119436697 [IKBKA] activates Tor by phosphorylation.
  Tor binds rictor.
  Tor activates 119437689 [RHOA] group (119437689 [RHOA], 119437798 [RHOA], 119449370 [RHOA], 119465799 [RHOA], 119466111 [RHOA], 119466536 [RHOA], 119466537 [RHOA]) and Pkc53E by phosphorylation.
  rictor binds Sin1 and 119441585 [PRR5]/119441631 [PRR5].
  S6k inhibits 119461122 [IRS1] by phosphorylation.
  119461122 [IRS1] activates Pi3K92E/Pi3K21B/119446413 [PIK3CA_B_D] by phosphorylation.
  Pi3K92E/Pi3K21B/119446413 [PIK3CA_B_D] activates Phosphatidylinositol-3,4,5-trisphosphate.
  Pi3K92E/Pi3K21B/119446413 [PIK3CA_B_D] activates Tor by phosphorylation.

[Genes]
  119436065: Y+L amino acid transporter 2-like [K13780]
  119464046: Y+L amino acid transporter 2-like [K13780]
  119464612: b(0,+)-type amino acid transporter 1-like isoform X1 [K13780]
  119433236: sodium-coupled neutral amino acid transporter 9 [K14995]
  119455928: LOW QUALITY PROTEIN: V-type proton ATPase catalytic subunit A-like [K02145; EC 7.1.2.2]
  Vha55 (119460520): V-type proton ATPase subunit B [K02147]
  Vha44 (119433615): V-type proton ATPase subunit C-like [K02148]
  119458388: V-type proton ATPase subunit D isoform X1 [K02149]
  119442617: V-type proton ATPase subunit E [K02150]
  119442620: V-type proton ATPase subunit E [K02150]
  Vha26 (119464361): V-type proton ATPase subunit E-like [K02150]
  Vha14-1 (119455529): V-type proton ATPase subunit F-like [K02151]
  Vha13 (119450914): V-type proton ATPase subunit G [K02152]
  VhaSFD (119442246): V-type proton ATPase subunit H isoform X2 [K02144]
  Lamtor1 (119449770): ragulator complex protein LAMTOR1 [K20397]
  119453454: ragulator complex protein LAMTOR2 isoform X1 [K20398]
  119453458: ragulator complex protein LAMTOR2 isoform X1 [K20398]
  Lamtor3 (119436640): ragulator complex protein LAMTOR3-like isoform X1 [K04370]
  Lamtor4 (119442785): ragulator complex protein LAMTOR4 [K20399]
  119441859: ragulator complex protein LAMTOR5 homolog [K16344]
  RagA-B (119441816): ras-related GTP-binding protein A [K16185]
  RagC-D (119461513): ras-related GTP-binding protein C-like [K16186]
  119460749: sestrin homolog [K20394]
  mio (119441295): GATOR complex protein MIOS-like isoform X2 [K20407]
  Nup44A (119455738): nucleoporin SEH1-like [K14299]
  Wdr24 (119441777): GATOR complex protein WDR24 [K20408]
  Wdr59 (119431788): GATOR complex protein WDR59-like isoform X1 [K20409]
  119430958: protein SEC13 homolog [K14004]
  Sec13 (119443165): protein SEC13 homolog isoform X1 [K14004]
  Iml1 (119434681): GATOR complex protein Iml1-like isoform X3 [K20404]
  Nprl2 (119457498): GATOR complex protein NPRL2-like isoform X1 [K20405]
  Nprl3 (119453541): GATOR complex protein NPRL3 isoform X1 [K20406]
  Skp2 (119434031): S-phase kinase-associated protein 2 isoform X1 [K03875]
  119434772: LOW QUALITY PROTEIN: regulatory-associated protein of mTOR-like [K07204]
  119435289: LOW QUALITY PROTEIN: regulatory-associated protein of mTOR-like [K07204]
  Tor (119446821): serine/threonine-protein kinase mTOR [K07203; EC 2.7.11.1]
  Lst8 (119453540): target of rapamycin complex subunit lst8 [K08266]
  119446623: telomere length regulation protein TEL2 homolog [K11137]
  Tti1 (119446765): TELO2-interacting protein 1 homolog [K20403]
  119445796: CAP-Gly domain-containing linker protein 2 isoform X1 [K10421]
  119461242: golgin subfamily B member 1 [K10421]
  Lpin (119458099): phosphatidate phosphatase LPIN1 isoform X1 [K15728; EC 3.1.3.4]
  Atg1 (119445664): serine/threonine-protein kinase unc-51-like [K08269; EC 2.7.11.1]
  eIF4E1 (119437011): eukaryotic translation initiation factor 4E isoform X1 [K03259]
  119443092: eukaryotic translation initiation factor 4E type 2 [K03259]
  119449813: eukaryotic translation initiation factor 4E [K03259]
  S6k (119445459): ribosomal protein S6 kinase beta-2-like isoform X1 [K04688; EC 2.7.11.1]
  eIF4B (119455384): eukaryotic translation initiation factor 4B isoform X4 [K03258]
  119434628: LOW QUALITY PROTEIN: 40S ribosomal protein S6 [K02991]
  119435729: LOW QUALITY PROTEIN: 40S ribosomal protein S6-like [K02991]
  Stlk (119455934): STE20-related kinase adapter protein alpha isoform X1 [K08271]
  Lkb1 (119461728): serine/threonine-protein kinase STK11 [K07298; EC 2.7.11.1]
  Mo25 (119443185): protein Mo25 isoform X1 [K08272]
  AMPKalpha (119433073): 5'-AMP-activated protein kinase catalytic subunit alpha-2 [K07198; EC 2.7.11.31]
  Tsc1 (119437259): hamartin-like [K07206]
  gig (119449417): tuberin-like isoform X2 [K07207]
  119432946: TBC1 domain family member 7 [K20396]
  119462443: TBC1 domain family member 7 [K20396]
  Rheb (119456412): GTP-binding protein Rheb [K07208]
  wg (119442521): protein Wnt-1-like [K03209]
  119442829: protein Wnt-1 [K00408]
  119461270: protein Wnt-5b [K00444]
  119442520: protein Wnt-6-like [K00445]
  119436116: protein Wnt-8b [K00714]
  119440685: protein Wnt-9a [K01064]
  119442505: protein Wnt-9a [K01064]
  119461924: protein Wnt-16 [K01558]
  119462505: frizzled-2 [K02432]
  119461388: frizzled-4 [K02354]
  fz2 (119461841): frizzled-5 [K02375]
  119460884: frizzled-9 [K02842]
  arr (119451035): low-density lipoprotein receptor-related protein 6 [K03068]
  119435726: segment polarity protein dishevelled homolog DVL-3 isoform X1 [K02353]
  119453201: glycogen synthase kinase-3 beta [K03083; EC 2.7.11.26]
  119456066: glycogen synthase kinase-3 beta isoform X1 [K03083; EC 2.7.11.26]
  119464644: bombyxin B-1 homolog isoform X2 [K04526]
  drk (119453442): growth factor receptor-bound protein 2 isoform X1 [K04364]
  Sos (119458600): LOW QUALITY PROTEIN: son of sevenless homolog 1-like [K03099]
  Ras85D (119433694): LOW QUALITY PROTEIN: GTPase HRas-like [K07827]
  119462579: raf homolog serine/threonine-protein kinase Raf [K04365; EC 2.7.11.1]
  119440714: dual specificity mitogen-activated protein kinase kinase 1-like [K04368; EC 2.7.12.2]
  119442680: dual specificity mitogen-activated protein kinase kinase 1-like [K04368; EC 2.7.12.2]
  rl (119446046): mitogen-activated protein kinase 1 [K04371; EC 2.7.11.24]
  S6kII (119460917): ribosomal protein S6 kinase 2 beta isoform X3 [K04373; EC 2.7.11.1]
  119461122: insulin receptor substrate 1-like isoform X4 [K16172]
  Pi3K21B (119433196): phosphatidylinositol 3-kinase regulatory subunit alpha-like isoform X2 [K02649]
  Pi3K92E (119445433): phosphatidylinositol 4,5-bisphosphate 3-kinase catalytic subunit beta isoform [K00922; EC 2.7.1.153]
  119446413: phosphatidylinositol 4,5-bisphosphate 3-kinase catalytic subunit alpha isoform-like [K00922; EC 2.7.1.153]
  119436865: phosphatidylinositol 3,4,5-trisphosphate 3-phosphatase and dual-specificity protein phosphatase PTEN-like isoform X1 [K01110; EC 3.1.3.16, 3.1.3.48, 3.1.3.67]
  119453106: 3-phosphoinositide-dependent protein kinase 1-like isoform X1 [K06276; EC 2.7.11.1]
  119464320: RAC-beta serine/threonine-protein kinase-like [K04456; EC 2.7.11.1]
  119436697: inhibitor of nuclear factor kappa-B kinase subunit alpha-like isoform X1 [K04467; EC 2.7.11.10]
  Sin1 (119437137): target of rapamycin complex 2 subunit MAPKAP1 [K20410]
  rictor (119433358): rapamycin-insensitive companion of mTOR [K08267]
  119441585: uncharacterized protein LOC119441585 isoform X1 [K20411]
  119441631: uncharacterized protein LOC119441631 isoform X1 [K20411]
  119437689: uncharacterized protein LOC119437689 [K04513]
  119437798: uncharacterized protein LOC119437798 [K04513]
  119449370: rho-related GTP-binding protein RhoC [K04513]
  119465799: ras-like GTP-binding protein Rho1 isoform X1 [K04513]
  119466111: ras-like GTP-binding protein rhoA [K04513]
  119466536: ras-like GTP-binding protein Rho1 [K04513]
  119466537: ras-like GTP-binding protein rhoA isoform X1 [K04513]
  Pkc53E (119453741): protein kinase C, brain isozyme isoform X13 [K02677; EC 2.7.11.13]

The pathway described above: mTOR signaling pathway - Dermacentor silvarum
KEGG pathway dsv04150
Class: Environmental Information Processing > Signal transduction
